L-histidine biosynthesis in Eubacterium ramulus ATCC 29099

Class: Amino-acid biosynthesis. Proteins placed by automatic annotation (unreviewed entries).

Sub-pathway: L-histidine from 5-phospho-alpha-D-ribose 1-diphosphate
Step 1 of 9: ATP phosphoribosyltransferase (EC 2.4.2.17). Genes: hisG (HMPREF0373_00739, U2RIE3)
  1-(5-phospho-beta-D-ribosyl)-ATP + diphosphate = 5-phospho-alpha-D-ribose 1-diphosphate + ATP [RHEA:18473]
Step 3 of 9: phosphoribosyl-AMP cyclohydrolase (EC 3.5.4.19); phosphoribosyl-ATP diphosphatase (EC 3.6.1.31). Genes: hisI (HMPREF0373_00742, U2PIX7)
  1-(5-phospho-beta-D-ribosyl)-5'-AMP + H2O = 1-(5-phospho-beta-D-ribosyl)-5-[(5-phospho-beta-D-ribosylamino)methylideneamino]imidazole-4-carboxamide [RHEA:20049]
  1-(5-phospho-beta-D-ribosyl)-ATP + H2O = 1-(5-phospho-beta-D-ribosyl)-5'-AMP + diphosphate + H(+) [RHEA:22828]
Step 5 of 9: imidazole glycerol-phosphate synthase (EC 4.3.2.10). Genes: hisF (HMPREF0373_02982, U2QU89)
  5-[(5-phospho-1-deoxy-D-ribulos-1-ylimino)methylamino]-1-(5-phospho-beta-D-ribosyl)imidazole-4-carboxamide + L-glutamine = D-erythro-1-(imidazol-4-yl)glycerol 3-phosphate + 5-amino-1-(5-phospho-beta-D-ribosyl)imidazole-4-carboxamide + L-glutamate + H(+) [RHEA:24793]
Step 5 of 9: imidazole glycerol-phosphate synthase (EC 4.3.2.10); glutaminase (EC 3.5.1.2). Genes: hisH (HMPREF0373_02981, U2PDV3)
  5-[(5-phospho-1-deoxy-D-ribulos-1-ylimino)methylamino]-1-(5-phospho-beta-D-ribosyl)imidazole-4-carboxamide + L-glutamine = D-erythro-1-(imidazol-4-yl)glycerol 3-phosphate + 5-amino-1-(5-phospho-beta-D-ribosyl)imidazole-4-carboxamide + L-glutamate + H(+) [RHEA:24793]
  L-glutamine + H2O = L-glutamate + NH4(+) [RHEA:15889]
Step 6 of 9: imidazoleglycerol-phosphate dehydratase (EC 4.2.1.19). Genes: hisB (HMPREF0373_00741, U2Q397)
  D-erythro-1-(imidazol-4-yl)glycerol 3-phosphate = 3-(imidazol-4-yl)-2-oxopropyl phosphate + H2O [RHEA:11040]
Step 7 of 9: histidinol-phosphate transaminase (EC 2.6.1.9). Genes: hisC (HMPREF0373_02282, U2PHS7)
  L-histidinol phosphate + 2-oxoglutarate = 3-(imidazol-4-yl)-2-oxopropyl phosphate + L-glutamate [RHEA:23744]
Step 8 of 9: histidinol-phosphatase (EC 3.1.3.15). Genes: HMPREF0373_02942 (U2PF71)
  L-histidinol phosphate + H2O = L-histidinol + phosphate [RHEA:14465]
Step 9 of 9: histidinol dehydrogenase (EC 1.1.1.23). Genes: hisD (HMPREF0373_00740, U2RA74)
  L-histidinol + 2 NAD(+) + H2O = L-histidine + 2 NADH + 3 H(+) [RHEA:20641]

Not placed at a step:
Other members. Genes: hisZ (HMPREF0373_00738, U2Q2C7)
